# RNA biosynthesis > RNA polymerase II-dependent transcription > transcription co-activation > MEDIATOR complex > head module > component MED22

Organism: Marchantia polymorpha
Source: MapMan bin assignment (MapMan store resource 538)

Genes assigned to this bin (1):
- mapoly0161s0019

Identifier: 15.3.4.4.1.8
Parent bin: RNA biosynthesis > RNA polymerase II-dependent transcription > transcription co-activation > MEDIATOR complex > head module
